Organism: Eragrostis curvula
Source: MapMan bin assignment (PLAZA 5.0)

Genes assigned to this bin (1):
- EJB05_40228

MapMan bin: DNA damage response > mismatch repair (MMR) > MSH2-x mismatch repair heterodimer components > component MSH3
Identifier: 14.7.1.2
Parent bin: DNA damage response > mismatch repair (MMR) > MSH2-x mismatch repair heterodimer components
